A KEGG organism pathway
Organism: Roseobacter denitrificans (Prokaryotes > Bacteria > Alphaproteobacteria > Roseobacter)
The steps and any description are KEGG's general ones. This genome's genes are matched to them by orthology.

Reactions
Delta7-Avenasterol => 5-Dehydroavenasterol. Delta7-Avenasterol + 2 Ferrocytochrome b5 + Oxygen + 2 H+ <=> 5-Dehydroavenasterol + 2 Ferricytochrome b5 + 2 H2O (R07486, EC 1.14.19.20). Catalysed by Delta7-sterol 5-desaturase: RD1_0610.
Episterol => 5-Dehydroepisterol. Episterol + 2 Ferrocytochrome b5 + Oxygen + 2 H+ <=> 5-Dehydroepisterol + 2 Ferricytochrome b5 + 2 H2O (R07491, EC 1.14.19.20). Catalysed by Delta7-sterol 5-desaturase: RD1_0610.
Lathosterol => 7-Dehydrocholesterol. Lathosterol + 2 Ferrocytochrome b5 + Oxygen + 2 H+ <=> 7-Dehydrocholesterol + 2 Ferricytochrome b5 + 2 H2O (R07215, EC 1.14.19.20). Catalysed by Delta7-sterol 5-desaturase: RD1_0610.
Episterol => 5,7,24(28)-Ergostatrienol. Episterol + 2 Ferrocytochrome b5 + Oxygen + 2 H+ <=> 5,7,24(28)-Ergostatrienol + 2 Ferricytochrome b5 + 2 H2O (R07505). Catalysed by Delta7-sterol 5-desaturase: RD1_0610.

The pathway described above: Steroid biosynthesis - Roseobacter denitrificans
KEGG pathway rde00100
Class: Metabolism > Lipid metabolism
